Coenzyme A biosynthesis in Fontimonas thermophila

Class: Cofactor biosynthesis. Proteins placed by automatic annotation (unreviewed entries).

Sub-pathway: CoA from (R)-pantothenate
Step 1 of 5: pantothenate kinase (EC 2.7.1.33). Genes: coaX (SAMN04488120_11447, A0A1I2KDN2)
  (R)-pantothenate + ATP = (R)-4'-phosphopantothenate + ADP + H(+) [RHEA:16373]
Step 3 of 5: phosphopantothenoylcysteine decarboxylase (EC 4.1.1.36); phosphopantothenate--cysteine ligase (CTP) (EC 6.3.2.5). Genes: coaBC (SAMN04488120_106152, A0A1I2JBZ2)
  N-[(R)-4-phosphopantothenoyl]-L-cysteine + H(+) = (R)-4'-phosphopantetheine + CO2 [RHEA:16793]
  (R)-4'-phosphopantothenate + L-cysteine + CTP = N-[(R)-4-phosphopantothenoyl]-L-cysteine + CMP + diphosphate + H(+) [RHEA:19397]
Step 4 of 5: pantetheine-phosphate adenylyltransferase (EC 2.7.7.3). Genes: coaD (SAMN04488120_11523, A0A1I2K9W2)
  (R)-4'-phosphopantetheine + ATP + H(+) = 3'-dephospho-CoA + diphosphate [RHEA:19801]
Step 5 of 5: dephospho-CoA kinase (EC 2.7.1.24). Genes: coaE (SAMN04488120_11218, A0A1I2K714)
  3'-dephospho-CoA + ATP = ADP + CoA + H(+) [RHEA:18245]
